MapMan bin: Amino acid metabolism > biosynthesis > aspartate family > aspartate-derived amino acids > methionine
Species: Cenchrus purpureus
Database: MapMan bin assignment (PLAZA 5.0)
Identifier: 4.1.2.2.6
Parent bin: Amino acid metabolism > biosynthesis > aspartate family > aspartate-derived amino acids
Child terms with annotated genes: Amino acid metabolism > biosynthesis > aspartate family > aspartate-derived amino acids > methionine > transsulfuration pathway (9); Amino acid metabolism > biosynthesis > aspartate family > aspartate-derived amino acids > methionine > L-homocysteine S-methyltransferase activities (9); Amino acid metabolism > biosynthesis > aspartate family > aspartate-derived amino acids > methionine > S-methylmethionine cycle (10); Amino acid metabolism > biosynthesis > aspartate family > aspartate-derived amino acids > methionine > salvage pathway (18)

Amino acid metabolism > biosynthesis > aspartate family > aspartate-derived amino acids > methionine > transsulfuration pathway (9):
- GWHGAORA017168
- GWHGAORA017906
- GWHGAORA017907
- GWHGAORA017908
- GWHGAORA017910
- GWHGAORA017911
- GWHGAORA027700
- GWHGAORA056128
- GWHGAORA056135

Amino acid metabolism > biosynthesis > aspartate family > aspartate-derived amino acids > methionine > L-homocysteine S-methyltransferase activities (9):
- GWHGAORA019038
- GWHGAORA051545
- GWHGAORA034558
- GWHGAORA056878
- GWHGAORA064412
- GWHGAORA029632
- GWHGAORA019058
- GWHGAORA051578
- GWHGAORA014667

Amino acid metabolism > biosynthesis > aspartate family > aspartate-derived amino acids > methionine > S-methylmethionine cycle (10):
GWHGAORA059087 GWHGAORA039724 GWHGAORA034760 GWHGAORA034751 GWHGAORA004717 GWHGAORA004809 GWHGAORA014525 GWHGAORA055090 GWHGAORA065333 GWHGAORA026765

Amino acid metabolism > biosynthesis > aspartate family > aspartate-derived amino acids > methionine > salvage pathway (18):
GWHGAORA018058 GWHGAORA018057 GWHGAORA017675 GWHGAORA021933 GWHGAORA042382 GWHGAORA029683 GWHGAORA063548 GWHGAORA023444 GWHGAORA011746 GWHGAORA033206 GWHGAORA020904 GWHGAORA041758 GWHGAORA062269 GWHGAORA011645 GWHGAORA063565 GWHGAORA018042 GWHGAORA018043 GWHGAORA053927
